7-cyano-7-deazaguanine biosynthesis in Pseudodesulfovibrio profundus

Class: Purine metabolism. Proteins placed by automatic annotation (unreviewed entries).

Member: 6-carboxytetrahydropterin synthase (EC 4.1.2.50). Genes: DPRO_1493 (A0A2C8F8M2)
  7,8-dihydroneopterin 3'-triphosphate + H2O = 6-carboxy-5,6,7,8-tetrahydropterin + triphosphate + acetaldehyde + 2 H(+) [RHEA:27966]
